# Autophagy - other - Tetraodon nigroviridis (spotted green pufferfish)
KEGG pathway tng04136
Organism: Tetraodon nigroviridis (spotted green pufferfish) (Eukaryotes > Animals > Fishes > other Teleostei)
Projected from a reference pathway through KEGG orthologs, so not all of it need apply to this organism.
Only part of this genome's gene assignments is listed here.
Class: Cellular Processes > Transport and catabolism

Autophagy is a degradative pathway for the removal of cytoplasmic materials in eukaryotic cells, and is characterized by the formation of a double-membrane structure called the autophagosome, either in a housekeeping capacity or during stress and senescence. The process of autophagy could be divided into several stages: induction, vesicle nucleation, elongation and closure, and fusion and digestion. Most essential autophagic machineries are conserved throughout eukaryotes (see map04140 for animals and map04138 for fungi). This map is for other eukaryotes including plants and protists, where autophagy related genes (ATGs) play similar roles in the life cycle. However, autophagy has been relatively less studied in lower eukaryotes.

[Interactions and regulation (reference wiring, genes placed by orthology)]
Key: -> activation, -| inhibition, => induced expression, =| repressed expression, --- binding, -+- dissociation, ..> indirect effect, -/- lost interaction, ... state change.
GSTEN00032495G001 [RAPTOR]/GSTEN00032496G001 [RAPTOR] --- GSTEN00010448G001 [MTOR]
GSTEN00010448G001 [MTOR] --- GSTEN00024190G001 [MLST8]
the complex of GSTEN00032495G001 [RAPTOR]/GSTEN00032496G001 [RAPTOR] + GSTEN00010448G001 [MTOR] + GSTEN00024190G001 [MLST8] -| the complex of GSTEN00026864G001 [ULK2] + GSTEN00007134G001 [ATG13] + GSTEN00016297G001 [ATG101] (phosphorylation)
the complex of GSTEN00032495G001 [RAPTOR]/GSTEN00032496G001 [RAPTOR] + GSTEN00010448G001 [MTOR] + GSTEN00024190G001 [MLST8] -> GSTEN00037160G001 [IGBP1]
GSTEN00037160G001 [IGBP1] -> GSTEN00004657G001 [PPP2C]/GSTEN00029892G001 [PPP2C]/GSTEN00034910G001 [PPP2C]
GSTEN00004657G001 [PPP2C]/GSTEN00029892G001 [PPP2C]/GSTEN00034910G001 [PPP2C] -| the complex of GSTEN00026864G001 [ULK2] + GSTEN00007134G001 [ATG13] + GSTEN00016297G001 [ATG101] (dephosphorylation)
GSTEN00026864G001 [ULK2] -> GSTEN00007134G001 [ATG13]
GSTEN00007134G001 [ATG13] --- GSTEN00016297G001 [ATG101]
GSTEN00035261G001 [PIK3C3] -> 1-Phosphatidyl-D-myo-inositol (phosphorylation)
GSTEN00005155G001 [ATG10L] -> GSTEN00015434G001 [ATG12]
GSTEN00009397G001 [ATG5] --- GSTEN00015434G001 [ATG12]
GSTEN00021121G001 [ATG16L1] --- the complex of GSTEN00015434G001 [ATG12] + GSTEN00009397G001 [ATG5]
the complex of GSTEN00021121G001 [ATG16L1] + GSTEN00015434G001 [ATG12] + GSTEN00009397G001 [ATG5] -> GSTEN00004220G001 [GABARAP] group (GSTEN00004220G001 [GABARAP], GSTEN00015793G001 [GABARAP], GSTEN00016825G001 [GABARAP], GSTEN00019225G001 [GABARAP]) (indirect effect)
GSTEN00004881G001 [ATG4]/GSTEN00007884G001 [ATG4]/GSTEN00033581G001 [ATG4] -> GSTEN00004220G001 [GABARAP] group
GSTEN00004881G001 [ATG4]/GSTEN00007884G001 [ATG4]/GSTEN00033581G001 [ATG4] -| the complex of GSTEN00004220G001 [GABARAP] group + Phosphatidylethanolamine

[Genes]
GSTEN00035261G001: unnamed protein product [K00914; EC 2.7.1.137]
GSTEN00004657G001: unnamed protein product [K04382; EC 3.1.3.16]
GSTEN00029892G001: unnamed protein product [K04382; EC 3.1.3.16]
GSTEN00034910G001: unnamed protein product [K04382; EC 3.1.3.16]
GSTEN00010448G001: unnamed protein product [K07203; EC 2.7.11.1]
GSTEN00032495G001: unnamed protein product [K07204]
GSTEN00032496G001: unnamed protein product [K07204]
GSTEN00024190G001: unnamed protein product [K08266]
GSTEN00026864G001: unnamed protein product [K08269; EC 2.7.11.1]
GSTEN00007134G001: unnamed protein product [K08331]
GSTEN00003826G001: unnamed protein product [K08333; EC 2.7.11.1]
GSTEN00021800G001: unnamed protein product [K08334]
GSTEN00015434G001: unnamed protein product [K08336]
GSTEN00009397G001: unnamed protein product [K08339]
GSTEN00004220G001: unnamed protein product [K08341]
GSTEN00015793G001: unnamed protein product [K08341]
GSTEN00016825G001: unnamed protein product [K08341]
GSTEN00019225G001: unnamed protein product [K08341]
GSTEN00004881G001: unnamed protein product [K08342; EC 3.4.22.-]
GSTEN00007884G001: unnamed protein product [K08342; EC 3.4.22.-]
GSTEN00033581G001: unnamed protein product [K08342; EC 3.4.22.-]
GSTEN00037160G001: unnamed protein product [K17606]
GSTEN00005155G001: unnamed protein product [K17888]
GSTEN00021121G001: unnamed protein product [K17890]
GSTEN00031188G001: unnamed protein product [K17906]
GSTEN00032303G001: unnamed protein product [K17906]
GSTEN00016155G001: unnamed protein product [K17907]
GSTEN00031959G001: unnamed protein product [K17907]
GSTEN00007294G001: unnamed protein product [K17908]
GSTEN00024131G001: unnamed protein product [K17908]
GSTEN00016297G001: unnamed protein product [K19730]
